Organism: Physcomitrium patens
Source: MapMan bin assignment (PLAZA 5.0)

Heterodimer (24):
LOC112272763, LOC112274645, LOC112275362, LOC112280122, LOC112280678, LOC112280706, LOC112281127, LOC112281851, LOC112289392, LOC112289395, LOC112289458, LOC112289708, LOC112289961, LOC112290387, LOC112296016, LOC112296165, LOC141044519, Pp3c10_3140, Pp3c16_12810, Pp3c3_20110, Pp3c3_20140, Pp3c3_33290, PprbcS1, RBCS

Assembly (20):
LOC112295232 LOC112295959 LOC112274710 LOC112283698 LOC112285968 LOC112293617 Pp3c19_4270 LOC112272809 Pp3c19_4220 LOC112287117 LOC112278348 LOC112274733 LOC112277311 LOC112277020 LOC112295357 LOC112293635 LOC112293113 LOC112283596 LOC112290021 LOC112294166

Regulation (12):
LOC112286590, LOC112279922, LOC112285063, Pp3c10_2693, LOC112275359, LOC112290569, LOC112274662, LOC112286996, LOC112287335, LOC112277504, LOC112289737, LOC112292188

MapMan bin: Photosynthesis > calvin cycle > ribulose-1,5-bisphosphat carboxylase/oxygenase (RuBisCo) activity
Identifier: 1.2.1
Parent bin: Photosynthesis > calvin cycle
Child terms with annotated genes: Photosynthesis > calvin cycle > ribulose-1,5-bisphosphat carboxylase/oxygenase (RuBisCo) activity > RuBisCo heterodimer (24); Photosynthesis > calvin cycle > ribulose-1,5-bisphosphat carboxylase/oxygenase (RuBisCo) activity > RuBisCo assembly (20); Photosynthesis > calvin cycle > ribulose-1,5-bisphosphat carboxylase/oxygenase (RuBisCo) activity > RuBisCo regulation (12)
